Beta oxidation of di-unsaturated fatty acids (n-6) (mitochondrial) in Haemonchus contortus
Subsystem of Haecon_GEMv03_fromWorm (haecon-GEM), a genome-scale metabolic model of Haemonchus contortus. It holds 19 reactions and 12 genes.

1. MAR03275, EC 1.3.8.7, 1.3.8.8, 1.3.8.9, 1.3.99.-
   FAD + linoleoyl-CoA -> FADH2 + trans,cis,cis-2,9,12-octadecatrienoyl-CoA  (mitochondria)
   Genes: V3C99_007870 or V3C99_013637
   Evidence: PMID 8973539, 10407780, 11356167

2. MAR03277, EC 4.2.1.17
   H2O + trans,cis,cis-2,9,12-octadecatrienoyl-CoA -> (3S)-3-hydroxylinoleoyl-CoA  (mitochondria)
   Genes: V3C99_004001 and V3C99_005832 and V3C99_013974
   Evidence: PMID 9920399, 10407780, 7923814, 9568246

3. MAR03278, EC 1.1.1.35, 1.1.1.211
   (3S)-3-hydroxylinoleoyl-CoA + NAD+ -> 3-oxolinoleoyl-CoA + H+ + NADH  (mitochondria)
   Genes: V3C99_005832 and V3C99_009075 and V3C99_018939
   Evidence: PMID 7846063

4. MAR03279, EC 2.3.1.16, 1.1.1.211
   3-oxolinoleoyl-CoA + CoA -> acetyl-CoA + cis,cis-palmito-7,10-dienoyl-CoA  (mitochondria)
   Genes: V3C99_000507 and V3C99_002456 and V3C99_005832
   Evidence: PMID 10407780, 9920399, 7923814, 9568246

5. MAR03280, EC 1.3.8.7, 1.3.8.8, 1.3.8.9, 1.3.99.-
   cis,cis-palmito-7,10-dienoyl-CoA + FAD -> FADH2 + trans,cis,cis-2,7,10-hexadecatrienoyl-CoA  (mitochondria)
   Genes: V3C99_007870 or V3C99_013637
   Evidence: PMID 8973539, 10407780, 11356167

6. MAR03281, EC 4.2.1.17
   H2O + trans,cis,cis-2,7,10-hexadecatrienoyl-CoA -> (3S)-3-hydroxy-cis,cis-palmito-7,10-dienoyl-CoA  (mitochondria)
   Genes: V3C99_004001 and V3C99_005832 and V3C99_013974
   Evidence: PMID 9920399, 9568246, 7923814, 10407780, 7775433

7. MAR03282, EC 1.1.1.35, 1.1.1.211
   (3S)-3-hydroxy-cis,cis-palmito-7,10-dienoyl-CoA + NAD+ -> 3-oxo-cis,cis-7,10-hexadecadienoyl-CoA + H+ + NADH  (mitochondria)
   Genes: V3C99_005832 and V3C99_009075 and V3C99_018939
   Evidence: PMID 10407780, 7775433

8. MAR03283, EC 2.3.1.16, 1.1.1.211
   3-oxo-cis,cis-7,10-hexadecadienoyl-CoA + CoA -> acetyl-CoA + cis,cis-myristo-5,8-dienoyl-CoA  (mitochondria)
   Genes: V3C99_000507 and V3C99_002456 and V3C99_005832
   Evidence: PMID 10407780, 9568246, 7923814, 9920399, 7775433

9. MAR03284, EC 1.3.8.7, 1.3.8.8, 1.3.8.9, 1.3.99.-
   cis,cis-myristo-5,8-dienoyl-CoA + FAD -> FADH2 + trans-2-cis,cis-5,8-tetradecatrienoyl-CoA  (mitochondria)
   Genes: V3C99_007870 or V3C99_013637
   Evidence: PMID 8973539, 10407780, 11356167

10. MAR03285, EC 4.2.1.17
   H2O + trans-2-cis,cis-5,8-tetradecatrienoyl-CoA -> 3(S)-hydroxy-(5Z,8Z)-tetradecadienoyl-CoA  (mitochondria)
   Genes: V3C99_004001 and V3C99_005832 and V3C99_013974

11. MAR03286, EC 1.1.1.35, 1.1.1.211
   3(S)-hydroxy-(5Z,8Z)-tetradecadienoyl-CoA + NAD+ -> 3-oxo-cis,cis-5,8-tetradecadienoyl-CoA + H+ + NADH  (mitochondria)
   Genes: V3C99_005832 and V3C99_009075 and V3C99_018939

12. MAR03287, EC 2.3.1.16, 1.1.1.211
   3-oxo-cis,cis-5,8-tetradecadienoyl-CoA + CoA -> acetyl-CoA + cis,cis-3,6-dodecadienoyl-CoA  (mitochondria)
   Genes: V3C99_000507 and V3C99_002456 and V3C99_005832

13. cis,cis-3,6-Dodecadienoyl-CoA delta3-cis-delta2-trans-isomerase (MAR03288), EC 5.3.3.8, 5.3.3.-
   cis,cis-3,6-dodecadienoyl-CoA -> trans,cis-lauro-2,6-dienoyl-CoA  (mitochondria)
   Genes: V3C99_011883 or V3C99_013502 or V3C99_013974
   Evidence: PMID 10407780

14. MAR03290, EC 4.2.1.17
   H2O + trans,cis-lauro-2,6-dienoyl-CoA -> (3S)-3-hydroxydodec-cis-6-enoyl-CoA  (mitochondria)
   Genes: V3C99_004001 and V3C99_005832 and V3C99_013974
   Evidence: PMID 9920399, 10407780, 7923814, 9568246

15. MAR03292, EC 1.1.1.35, 1.1.1.211
   (3S)-3-hydroxydodec-cis-6-enoyl-CoA + NAD+ -> 3-oxolaur-6-cis-enoyl-CoA + H+ + NADH  (mitochondria)
   Genes: V3C99_005832 and V3C99_009075 and V3C99_018939

16. MAR03293, EC 2.3.1.16, 1.1.1.211
   3-oxolaur-6-cis-enoyl-CoA + CoA -> 4-cis-decenoyl-CoA + acetyl-CoA  (mitochondria)
   Genes: V3C99_000507 and V3C99_002456 and V3C99_005832
   Evidence: PMID 7923814, 9920399, 10407780, 9568246

17. MAR03294, EC 1.3.8.7, 1.3.8.8, 1.3.8.9, 1.3.99.-
   4-cis-decenoyl-CoA + FAD -> 2-trans-4-cis-decadienoyl-CoA + FADH2  (mitochondria)
   Genes: V3C99_007870 or V3C99_013637
   Evidence: PMID 8973539, 10407780, 11356167

18. MAR03296, EC 1.3.1.34
   2-trans-4-cis-decadienoyl-CoA + H+ + NADH -> NAD+ + trans-3-decenoyl-CoA  (mitochondria)
   Genes: V3C99_011015
   Evidence: PMID 7775433, 11356164

19. MAR03298, EC 5.3.3.8
   (2E)-decenoyl-CoA <-> trans-3-decenoyl-CoA  (mitochondria)
   Genes: V3C99_013502
   Evidence: PMID 11356164, 7775433